Pathway: Glycine, serine and threonine metabolism - Corynebacterium vitaeruminis
KEGG pathway cvt00260
Organism: Corynebacterium vitaeruminis (Prokaryotes > Bacteria > Actinomycetota > Corynebacterium)
Projected from a reference pathway through KEGG orthologs, so not all of it need apply to this organism.
Class: Metabolism > Amino acid metabolism

Threonine biosynthesis, aspartate => homoserine => threonine (module M00018, complete in this genome)
(1) L-Aspartate => 4-Phospho-L-aspartate. ATP + L-Aspartate <=> ADP + 4-Phospho-L-aspartate (R00480, EC 2.7.2.4). Catalysed by aspartate kinase: B843_12300.
(2) 4-Phospho-L-aspartate => L-Aspartate 4-semialdehyde. L-Aspartate 4-semialdehyde + Orthophosphate + NADP+ <=> 4-Phospho-L-aspartate + NADPH + H+ (R02291, EC 1.2.1.11). Catalysed by aspartate-semialdehyde dehydrogenase: B843_12295.
(3) L-Aspartate 4-semialdehyde <=> L-Homoserine. L-Homoserine + NAD+ <=> L-Aspartate 4-semialdehyde + NADH + H+ (R01773, EC 1.1.1.3). Catalysed by homoserine dehydrogenase: B843_05760. Alternatively: L-Homoserine + NADP+ <=> L-Aspartate 4-semialdehyde + NADPH + H+ (R01775, EC 1.1.1.3). Catalysed by homoserine dehydrogenase: B843_05760.
(4) L-Homoserine => O-Phospho-L-homoserine. ATP + L-Homoserine <=> ADP + O-Phospho-L-homoserine (R01771, EC 2.7.1.39). Catalysed by homoserine kinase: B843_05765.
(5) O-Phospho-L-homoserine => L-Threonine. O-Phospho-L-homoserine + H2O <=> L-Threonine + Orthophosphate (R01466, EC 4.2.3.1). Catalysed by threonine synthase: B843_09270.

Serine biosynthesis, glycerate-3P => serine (module M00020, complete in this genome)
(1) 3-Phospho-D-glycerate <=> 3-Phosphonooxypyruvate. 3-Phospho-D-glycerate + NAD+ <=> 3-Phosphonooxypyruvate + NADH + H+ (R01513, EC 1.1.1.95). Catalysed by D-3-phosphoglycerate dehydrogenase / 2-oxoglutarate reductase: B843_06140.
(2) 3-Phosphonooxypyruvate <=> O-Phospho-L-serine. O-Phospho-L-serine + 2-Oxoglutarate <=> 3-Phosphonooxypyruvate + L-Glutamate (R04173, EC 2.6.1.52). Catalysed by phosphoserine aminotransferase: B843_04170.
(3) O-Phospho-L-serine => L-Serine. O-Phospho-L-serine + H2O <=> L-Serine + Orthophosphate (R00582, EC 3.1.3.3). Catalysed by phosphoserine phosphatase: B843_10590.

Glycine cleavage system (module M00621, complete in this genome)
(1) Glycine + Lipoylprotein <=> [Protein]-S8-aminomethyldihydrolipoyllysine + CO2 (R03425, EC 1.4.4.2). Catalysed by glycine cleavage system P protein (glycine dehydrogenase): B843_09175.
(2) [Protein]-S8-aminomethyldihydrolipoyllysine + Tetrahydrofolate <=> Dihydrolipoylprotein + 5,10-Methylenetetrahydrofolate + Ammonia (R04125, EC 2.1.2.10). Catalysed by glycine cleavage system T protein (aminomethyltransferase): B843_09180.
(3) Dihydrolipoylprotein => Lipoylprotein. Dihydrolipoylprotein + NAD+ <=> Lipoylprotein + NADH + H+ (R03815, EC 1.8.1.4). Catalysed by dihydrolipoyl dehydrogenase: B843_01730.
(4) From the substrate of step 2: Glycine + Tetrahydrofolate => Ammonia + 5,10-Methylenetetrahydrofolate. Glycine + Tetrahydrofolate + NAD+ <=> 5,10-Methylenetetrahydrofolate + Ammonia + CO2 + NADH + H+ (R01221, EC 1.4.1.27). Catalysed by glycine cleavage system P protein (glycine dehydrogenase): B843_09175; dihydrolipoyl dehydrogenase: B843_01730; glycine cleavage system T protein (aminomethyltransferase): B843_09180; glycine cleavage system H protein: B843_09185.

Betaine degradation, bacteria, betaine => pyruvate (module M00975, partly present)
(1) Betaine => N,N-Dimethylglycine. Reaction R13016. No gene is listed for this step.
(2) N,N-Dimethylglycine => Sarcosine. Reaction R01564 or R01565 or R13028. No gene is listed for this step.
(3) Sarcosine => Glycine. Sarcosine + H2O + Oxygen <=> Glycine + Formaldehyde + Hydrogen peroxide (R00610, EC 1.5.3.1). Catalysed by sarcosine oxidase: B843_00645, B843_00670.
(4) Glycine <=> L-Serine. 5,10-Methylenetetrahydrofolate + Glycine + H2O <=> Tetrahydrofolate + L-Serine (R00945, EC 2.1.2.1). Catalysed by glycine hydroxymethyltransferase: glyA (B843_05000).
(5) L-Serine => Pyruvate. L-Serine <=> Pyruvate + Ammonia (R00220, EC 4.3.1.17, 4.3.1.19). Catalysed by L-serine dehydratase: B843_07690; threonine dehydratase: B843_08825.

Further reactions
  L-Threonine <=> Glycine. L-Threonine <=> Glycine + Acetaldehyde (R00751, EC 4.1.2.48). Catalysed by threonine aldolase: B843_00365.
  Glycine <=> L-Allothreonine. L-Allothreonine <=> Glycine + Acetaldehyde (R06171, EC 4.1.2.48). Catalysed by threonine aldolase: B843_00365.
  L-Threonine => 2-Oxobutanoate. L-Threonine <=> 2-Oxobutanoate + Ammonia (R00996, EC 4.3.1.19). Catalysed by threonine dehydratase: B843_08825.
  D-Serine <=> Pyruvate. D-Serine <=> Pyruvate + Ammonia (R00221, EC 4.3.1.18). Catalysed by D-serine dehydratase: B843_06255.
  L-Serine => L-Tryptophan. L-Serine + Indoleglycerol phosphate <=> L-Tryptophan + D-Glyceraldehyde 3-phosphate + H2O (R02722, EC 4.2.1.20). Catalysed by tryptophan synthase alpha chain: trpA (B843_12835); tryptophan synthase beta chain: B843_12805, B843_12830.
  D-Glycerate => 2-Phospho-D-glycerate. D-Glycerate + ATP <=> 2-Phospho-D-glycerate + ADP (R08572, EC 2.7.1.165). Catalysed by glycerate 2-kinase: B843_08635.
  2-Phospho-D-glycerate <=> 3-Phospho-D-glycerate (R01518, EC 5.4.2.11). Catalysed by 2,3-bisphosphoglycerate-dependent phosphoglycerate mutase: gpmA (B843_01815).

Modules complete in this genome
  Serine biosynthesis, glycerate-3P => serine (M00020)
  Threonine biosynthesis, aspartate => homoserine => threonine (M00018)
  Glycine cleavage system (M00621)
